Organism: Corynebacterium epidermidicanis. Proteins placed by automatic annotation (unreviewed entries).

Other members. Genes: pafA (CEPID_06380, A0A0G3GPM6)

Pathway: protein pupylation (protein modification) in Corynebacterium epidermidicanis.
